A KEGG organism pathway
Organism: Flammeovirga sp. MY04 (Prokaryotes > Bacteria > Bacteroidota > Flammeovirga)
Projected from a reference pathway through KEGG orthologs, so not all of it need apply to this organism.

## Reaction sequence 1
1) Acetyl-CoA <=> Acetyl phosphate. Acetyl-CoA + Orthophosphate <=> CoA + Acetyl phosphate (R00230, EC 2.3.1.8). Catalysed by phosphate acetyltransferase: pta (MY04_1295).
2) Acetyl phosphate <=> Acetate. ATP + Acetate <=> ADP + Acetyl phosphate (R00315, EC 2.7.2.1). Catalysed by acetate kinase: MY04_1296, MY04_1369.

## Further reactions
- Taurine => 5-L-Glutamyl-taurine. (5-L-Glutamyl)-peptide + Taurine <=> Peptide + 5-L-Glutamyl-taurine (R01687, EC 2.3.2.2). Catalysed by gamma-glutamyltranspeptidase / glutathione hydrolase: ggt (MY04_0755), ggt (MY04_3035).
- L-Alanine <=> Pyruvate. L-Alanine + NAD+ + H2O <=> Pyruvate + Ammonia + NADH + H+ (R00396, EC 1.4.1.1). Catalysed by alanine dehydrogenase: ald (MY04_1481), MY04_3508, ald (MY04_3540).

This pathway is Taurine and hypotaurine metabolism - Flammeovirga sp. MY04.
KEGG pathway flm00430
Class: Metabolism > Metabolism of other amino acids

## Modules complete in this genome
- Phosphate acetyltransferase-acetate kinase pathway, acetyl-CoA => acetate (M00579)
